Pathway: Arginine and proline metabolism - Williamsoniiplasma somnilux
KEGG pathway esx00330
Organism: Williamsoniiplasma somnilux (Prokaryotes > Bacteria > Mycoplasmatota > Williamsoniiplasma)
Genes are placed on KEGG's reference pathway by orthology. The organism may not use every step.
Class: Metabolism > Amino acid metabolism

## Reactions
(S)-1-Pyrroline-5-carboxylate <=> L-Proline. L-Proline + NADP+ <=> (S)-1-Pyrroline-5-carboxylate + NADPH + H+ (R01251, EC 1.5.1.2). Catalysed by pyrroline-5-carboxylate reductase: proC (ESOMN_v1c00390).
(S)-1-Pyrroline-5-carboxylate <=> L-Proline. L-Proline + NAD+ <=> (S)-1-Pyrroline-5-carboxylate + NADH + H+ (R01248, EC 1.5.1.2). Catalysed by pyrroline-5-carboxylate reductase: proC.
L-1-Pyrroline-3-hydroxy-5-carboxylate => Hydroxyproline. Hydroxyproline + NAD+ <=> L-1-Pyrroline-3-hydroxy-5-carboxylate + NADH + H+ (R03291, EC 1.5.1.2). Catalysed by pyrroline-5-carboxylate reductase: proC.
L-1-Pyrroline-3-hydroxy-5-carboxylate => Hydroxyproline. Hydroxyproline + NADP+ <=> L-1-Pyrroline-3-hydroxy-5-carboxylate + NADPH + H+ (R03293, EC 1.5.1.2). Catalysed by pyrroline-5-carboxylate reductase: proC.
